Pathway: Neuroactive ligand-receptor interaction - Scomber scombrus (Atlantic mackerel)
KEGG pathway ssco04080
Organism: Scomber scombrus (Atlantic mackerel) (Eukaryotes > Animals > Fishes > other Teleostei)
Genes are placed on KEGG's reference pathway by orthology. The organism may not use every step.
Class: Environmental Information Processing > Signaling molecules and interaction

## Interactions and regulation (reference wiring, genes placed by orthology)
* Acetylcholine activates chrm2a group (chrm2a, chrm3a, chrm4a, chrm4b, chrm5b, chrm5a, 133982142 [CHRM2], 134003817 [CHRM3]).
* L-Adrenaline/L-Noradrenaline activates adra1aa group (adra1aa, adra1ab, adra1d, adra2a, adra2b, adra2db, adra2c, adrb1, adrb2a, adrb3a, 133985785 [ADRA1B], 133992054 [ADRA2A], 133995470 [ADRA2B], 133996530 [ADRA2C], 134005948 [ADRA2C], 133994485 [ADRB2]).
* Dopamine activates drd1a group (drd1a, drd1b, drd2a, drd2l, drd3, drd4-rs, drd4b, drd4a, 133986051 [DRD1], 133982479 [DRD2]).
* ghrl activates ghsra.
* 133997783 [POMC] activates mc2r/mc4r.
* prss1 group (prss1, zmp:0000001088, plg, 133977304 [PRSS1_2_3], 133978054 [PRSS1_2_3], 133979662 [PRSS1_2_3], 133983149 [PRSS1_2_3], 133983151 [PRSS1_2_3], 133983152 [PRSS1_2_3], 133983153 [PRSS1_2_3], 133983154 [PRSS1_2_3], 133983155 [PRSS1_2_3], 133983158 [PRSS1_2_3], 133983159 [PRSS1_2_3], 133983160 [PRSS1_2_3], 133983163 [PRSS1_2_3], 133983799 [PRSS1_2_3], 133987707 [PRSS1_2_3], 133995990 [PRSS1_2_3], 133995998 [PRSS1_2_3], 133976812 [F2], 133979117 [GZMA], 133979282 [GZMA], 133979379 [GZMA], 133979380 [GZMA], 133979733 [GZMA]) activates f2r group (f2r, f2rl2, 133995451 [F2R], 133995492 [F2RL2]).
* uts2d/133988181 [UTS2] activates uts2r3 group (uts2r3, uts2r4, uts2r1, 134003654 [UTS2R]).
* avp activates avpr1aa group (avpr1aa, 134004750 [AVPR1A], 133977843 [AVPR2], 133987198 [AVPR2], 133987461 [AVPR2]).
* Anandamide/2-Arachidonoylglycerol activates cnr1/cnr2/134000392 [CNR1].
* 2-Acetyl-1-alkyl-sn-glycero-3-phosphocholine activates ptafr.
* calca/133982194 [CALC]/134004683 [IAPP] activates calcr group (calcr, calcrlb, calcrl2, calcrla).
* crhb group (crhb, ucn1, ucn3l, 133991197 [CRH]) activates crhr1/crhr2/134003320 [CRHR1].
* Calcitonin activates calcr group.
* lypd6/134006570 [LYPD6] activates chrna1 group (chrna1, chrna2b, chrna3, chrna5, chrna6, chrna7a, chrna8, chrna11, chrna9a, chrna10a, chrnb1, chrnb1l, chrnb2, chrnb5a, chrnb3a, chrnb4, chrnd, chrne, chrng, 133992551 [CHRNA1], 133976667 [CHRNA2], 133987271 [CHRNA4], 133985459 [CHRNA6], 133981868 [CHRNA7], 133983488 [CHRNA7], 133985432 [CHRNA7], 133986064 [CHRNA9], 133993571 [CHRNA10], 133985494 [CHRNB2], 133985433 [CHRNB3]).
* N-Acetylaspartylglutamate activates grin1b group (grin1b, grin1a, grin2aa, grin2bb, grin2ba, grin2ca, grin2db, grin3a, grin3ba, 134003226 [GRIN2C]).
* 4-Aminobutanoate activates gabra4 group (gabra4, gabra6a, gabra6b, gabra1, gabra3, gabra2a, gabra5, gabrb3, gabrb2a, gabrb1, gabrd, gabrg2, gabrg1, gabrp, gabrzb, gabrb4, 133985449 [GABRA], 133993746 [GABRB], 134006594 [GABRB], 133984485 [GABRG], 134006596 [GABRG], 133997452 [GABRR], 133997594 [GABRR]).
* Acetylcholine activates chrna1 group.
* Serotonin activates htr1aa group (htr1aa, htr1fa, htr1ab, htr1d, htr1b, htr2b, htr2aa, htr2cl1, htr4, htr5ab, htr6, htr7c, 133997707 [HTR1], 133997714 [HTR1], 133985612 [HTR4], si:dkey-247m21.3, 133999046 [HTR4], 133977026 [HTR7]).
* Histamine activates hrh1 group (hrh1, hrh2a, hrh2b, 133990915 [HRH3]).
* nmu/nms activates nmur3 group (nmur3, nmur1a, nmur1b, 133992300 [NMUR1]).
* npvf activates npffr1l2/npffr2a/133995335 [NPFFR2].
* prlh2 activates prlhr2a group (prlhr2a, prlh2r, si:dkey-202l22.3, 133995569 [PRLHR]).
* gnrh2/gnrh3 activates gnrhr4 group (gnrhr4, 133979475 [GNRHR], 133983101 [GNRHR], 133996084 [GNRHR]).
* trh activates trhr2 group (trhr2, trhra, trhrb, 133988012 [TRHR]).
* gip activates gipr.
* gcgb/133976574 [GCG] activates gcgrb/gcgra/134003850 [GCGR].
* gcgb/133976574 [GCG] activates 134003454 [GLP2R].
* ATP/UTP/ADP activates p2rx2 group (p2rx2, p2rx3a, p2rx4b, p2rx5, 134001586 [P2RX3], 133980398 [P2RX5], 133978558 [P2RX7]).
* L-Glutamate activates gria1a group (gria1a, gria2b, gria4a, gria4b, grik1a, grik2, grik3, grik4, grik5, grid2, grin1b, grin1a, grin2aa, grin2bb, grin2ba, grin2ca, grin2db, grin3a, grin3ba, 133993570 [GRIA1], 133987691 [GRIA2], 133986428 [GRIA3], 133979939 [GRIK1], 133997954 [GRIK2], 133996211 [GRIK5], 134003226 [GRIN2C]).
* L-Aspartate activates gria1a group.
* L-Cysteate activates gria1a group.
* L-Homocysteic acid activates gria1a group.
* apela activates aplnra/aplnr2/133995306 [APLNR].
* agt activates agtr1b/agtr2.
* apln activates aplnra/aplnr2/133995306 [APLNR].
* npy/133983243 [NPY] activates npy8br group (npy8br, npy8ar, gpr83, 133992020 [NPY4R]).
* npb/134000141 [NPB] activates npbwr2b.
* cga activates fshr.
* cga activates lhcgr/133991463 [LHCGR].
* tshba/cga/133983736 [TSHB] activates tshr/133994982 [TSHR].
* gpha2/gphb5 activates tshr/133994982 [TSHR].
* Melatonin activates mtnr1al group (mtnr1al, mtnr1c, mtnr1aa, mtnr1ba, mtnr1bb).
* 1-Acyl-sn-glycerol 3-phosphate activates lpar1 group (lpar1, lpar2a, lpar2b, lpar3, 133980476 [LPAR4], 133980478 [LPAR4], 133980536 [LPAR4], 133988350 [LPAR4]).
* ghrh activates ghrhrl.
* pth2 activates pth1r/pth3r/pth2ra.
* Glycine activates glra1 group (glra1, glra2, glra3, glrbb, 133988389 [GLRB]).
* beta-Alanine activates glra1 group.
* Taurine activates glra1 group.
* N-Arachidonyldopamine activates trpv1/133981050 [TRPV1].
* nmbb/nmba/grp activates nmbr.
* kng1 activates bdkrb1 group (bdkrb1, 133981883 [BDKRB2], si:dkey-63b1.1, 134000961 [BDKRB2], 134001297 [BDKRB2], 134001328 [BDKRB2]).
* Bombesin activates nmbr.
* nts activates ntsr1.
* pdyn/133997783 [POMC] activates oprd1b group (oprd1b, oprd1a, oprk1, oprm1, 134002479 [OPRK1]).
* Morphine activates oprd1b group.
* Endomorphin-1/Endomorphin-2 activates oprd1b group.
* Prostaglandin E2 activates ptger1a group (ptger1a, ptger1c, ptger2a, ptger3, ptger4a, ptger4c, ptger4b, 133999665 [PTGER1], 133984578 [PTGER4]).
* Sphingosine 1-phosphate/Sphinganine 1-phosphate activates s1pr2 group (s1pr2, s1pr4, s1pr5b, s1pr5a).
* Leukotriene B4 activates ltb4r2b.
* vip activates ghrhrb group (ghrhrb, vipr1b, 133990408 [VIPR1], 133990921 [VIPR1]).
* N-Oleoyldopamine activates trpv1/133981050 [TRPV1].
* Anandamide activates trpv1/133981050 [TRPV1].
* Porphyrin activates tspo.
* Palmitoylethanolamide activates trpv1/133981050 [TRPV1].
* c5 activates c5ar1.
* ccka/cckb/134000892 [CCK] activates cckbra/cckbrb/cckar.
* 133978795 [OXT] activates oxtra/oxtrb.
* sst1.1/sst1.2/sst5 activates sstr1b/sstr3a/133991508 [SSTR3].
* hcrt activates hcrtr2.
* Prostaglandin F2alpha activates ptgfr.
* Prostaglandin I2 activates ptgir.
* rln3b group (rln3b, rln1, rln3a, insl5a, insl3) activates rxfp1/133993845 [RXFP3].
* L-Glutamate/L-Aspartate/L-Cysteate activates grm1a group (grm1a, grm1b, grm2a, grm2b, grm3, grm4, grm5b, grm5a, grm6a, grm6b, grm7, grm8a, 133977675 [GRM4], 133981650 [GRM8]).
* smtla/gh1 activates ghra/ghrb/133976654 [GHR].
* Cortisol activates nr3c1/133993907 [NR3C1].
* Triiodothyronine/Thyroxine activates thrab/thrb/134000102 [THRA].
* edn1/edn3b activates ednraa/134006198 [EDNRA].
* gal activates galr1b group (galr1b, galr1a, 133983650 [GALR1], 133987353 [GALR1]).
* spx activates galr1b group.
* tac1/tac4/si:ch211-131k2.2 activates tacr1a/tacr1b.
* tac1 activates tacr2.
* tac3a activates tacr3l/tacr3a.
* Adenosine activates adora2aa group (adora2aa, adora2b, 133987373 [ADORA1], 133995429 [ADORA2A], 134000417 [ADORA3]).
* ATP/UTP/ADP activates p2ry4 group (p2ry4, p2ry10, p2ry8, 133978189 [P2RY1], 133987721 [P2RY1], si:dkey-6n21.13, 133980476 [LPAR4], 133980478 [LPAR4], 133980536 [LPAR4], 133988350 [LPAR4]).
* Leukotriene C4/Leukotriene D4/Leukotriene E4 activates cysltr1/134006266 [CYSLTR1].
* 4-Aminobutanoate activates gabbr1a group (gabbr1a, gabbr1b, gabbr2, gpr156, 133983992 [GABBR]).
* 134004697 [LEP] activates lepr.
* 133982469 [PRL]/134004195 [PRL] activates prlra.
* Progesterone activates pgrmc1/pgrmc2.
* Progesterone activates paqr9.
* Progesterone activates pgrmc1/pgrmc2.

## Genes
* 133977304: anionic trypsin-2-like [K01312; EC 3.4.21.4]
* 133978054: trypsin-like [K01312; EC 3.4.21.4]
* 133979662: prostate-specific antigen-like [K01312; EC 3.4.21.4]
* 133983149: trypsin-2-like isoform X1 [K01312; EC 3.4.21.4]
* 133983151: trypsin-1-like [K01312; EC 3.4.21.4]
* 133983152: trypsin-1-like isoform X1 [K01312; EC 3.4.21.4]
* 133983153: trypsin-1-like isoform X1 [K01312; EC 3.4.21.4]
* 133983154: trypsin-like [K01312; EC 3.4.21.4]
* 133983155: trypsin-1-like isoform X1 [K01312; EC 3.4.21.4]
* 133983158: trypsin-1 isoform X1 [K01312; EC 3.4.21.4]
* 133983159: trypsin-1-like isoform X1 [K01312; EC 3.4.21.4]
* 133983160: trypsin-1 isoform X1 [K01312; EC 3.4.21.4]
* 133983163: trypsin-1-like [K01312; EC 3.4.21.4]
* 133983799: trypsin-3-like [K01312; EC 3.4.21.4]
* prss1 (133983800): (RefSeq) trypsin-1 [K01312; EC 3.4.21.4]
* 133987707: trypsin I-P1-like [K01312; EC 3.4.21.4]
* zmp:0000001088 (133988161): (RefSeq) trypsin-3 [K01312; EC 3.4.21.4]
* 133995990: trypsin-3-like isoform X1 [K01312; EC 3.4.21.4]
* 133995998: trypsin-2-like [K01312; EC 3.4.21.4]
* 133976812: LOW QUALITY PROTEIN: prothrombin-like [K01313; EC 3.4.21.5]
* plg (133997271): (RefSeq) plasminogen [K01315; EC 3.4.21.7]
* 133979117: granzyme A-like [K01352; EC 3.4.21.78]
* 133979282: granzyme A-like [K01352; EC 3.4.21.78]
* 133979379: granzyme A-like [K01352; EC 3.4.21.78]
* 133979380: granzyme A-like [K01352; EC 3.4.21.78]
* 133979733: granzyme A-like [K01352; EC 3.4.21.78]
* kng1 (133985196): (RefSeq) kininogen-1 [K03898]
* f2r (133978863): proteinase-activated receptor 1 [K03914]
* 133995451: proteinase-activated receptor 1-like [K03914]
* 133981883: bradykinin receptor B2 [K03916]
* si:dkey-63b1.1 (133997394): bradykinin receptor B2 [K03916]
* 134000961: bradykinin receptor B2 [K03916]
* bdkrb1 (134001150): bradykinin receptor B2 [K03916]
* 134001297: bradykinin receptor B2 [K03916]
* 134001328: bradykinin receptor B2 [K03916]
* 133987910: complement C3-like isoform X1 [K03990]
* 133987932: complement C3-like isoform X1 [K03990]
* 133987954: LOW QUALITY PROTEIN: complement C3-like [K03990]
* 134001360: complement C3-like [K03990]
* c5 (133978647): (RefSeq) LOW QUALITY PROTEIN: complement C5 [K03994]
* c5ar1 (133980462): C5a anaphylatoxin chemotactic receptor 1 [K04010]
* 133982142: muscarinic acetylcholine receptor M2 [K04130]
* chrm2a (134004595): muscarinic acetylcholine receptor M2 [K04130]
* chrm3a (133991756): muscarinic acetylcholine receptor M3 [K04131]
* 134003817: muscarinic acetylcholine receptor M3 [K04131]
* chrm4a (133976407): muscarinic acetylcholine receptor M4 [K04132]
* chrm4b (133981801): muscarinic acetylcholine receptor M4 [K04132]
* chrm5b (133997382): muscarinic acetylcholine receptor M5 [K04133]
* chrm5a (134000912): muscarinic acetylcholine receptor M5 [K04133]
* adra1aa (133979195): adrenergic receptor alpha-1A [K04135]
* adra1ab (133994933): adrenergic receptor alpha-1A [K04135]
* 133985785: adrenergic receptor alpha-1B [K04136]
* adra1d (133992152): adrenergic receptor alpha-1D [K04137]
* 133992054: adrenergic receptor alpha-2A [K04138]
* adra2a (133993239): adrenergic receptor alpha-2A [K04138]
* adra2b (133979778): adrenergic receptor alpha-2B [K04139]
* 133995470: adrenergic receptor alpha-2B [K04139]
* adra2db (133986114): adrenergic receptor alpha-2C [K04140]
* adra2c (133996148): adrenergic receptor alpha-2C [K04140]
* 133996530: adrenergic receptor alpha-2C [K04140]
* 134005948: adrenergic receptor alpha-2C [K04140]
* adrb1 (134003504): adrenergic receptor beta-1 [K04141]
* adrb2a (133986183): adrenergic receptor beta-2 [K04142]
* 133994485: adrenergic receptor beta-2 [K04142]
* adrb3a (133979152): adrenergic receptor beta-3 [K04143]
* drd1a (133985940): dopamine receptor D1 [K04144]
* 133986051: dopamine receptor D1 [K04144]
* drd1b (133994180): dopamine receptor D1 [K04144]
* drd2a (133980337): dopamine receptor D2 [K04145]
* 133982479: dopamine receptor D2 [K04145]
* drd2l (133983360): dopamine receptor D2 [K04145]
* drd3 (134002204): dopamine receptor D3 [K04146]
* drd4-rs (133976930): dopamine receptor D4 [K04147]
* drd4b (133979019): dopamine receptor D4 [K04147]
* drd4a (133981667): dopamine receptor D4 [K04147]
* hrh1 (133978098): histamine receptor H1 [K04149]
* hrh2a (133986196): histamine receptor H2 [K04150]
* hrh2b (133994357): histamine receptor H2 [K04150]
* 133990915: histamine H3 receptor [K04151]
* htr1aa (133979314): 5-hydroxytryptamine receptor 1 [K04153]
* htr1fa (133993099): 5-hydroxytryptamine receptor 1 [K04153]
* htr1ab (133995386): 5-hydroxytryptamine receptor 1 [K04153]
* 133997707: 5-hydroxytryptamine receptor 1 [K04153]
* 133997714: 5-hydroxytryptamine receptor 1 [K04153]
* htr1d (134000889): 5-hydroxytryptamine receptor 1 [K04153]
* htr1b (134000966): 5-hydroxytryptamine receptor 1 [K04153]
* htr2b (133984615): 5-hydroxytryptamine receptor 2 [K04157]
* htr2aa (133993303): 5-hydroxytryptamine receptor 2 [K04157]
* htr2cl1 (134005923): 5-hydroxytryptamine receptor 2 [K04157]
* 133985612: 5-hydroxytryptamine receptor 4 [K04160]
* htr4 (133986379): 5-hydroxytryptamine receptor 4 [K04160]
* si:dkey-247m21.3 (133994855): 5-hydroxytryptamine receptor 4 [K04160]
* 133999046: 5-hydroxytryptamine receptor 4 [K04160]
* htr5ab (134002516): 5-hydroxytryptamine receptor 5 [K04161]
* htr6 (133987896): 5-hydroxytryptamine receptor 6 [K04162]
* 133977026: 5-hydroxytryptamine receptor 7 [K04163]
* htr7c (133979503): 5-hydroxytryptamine receptor 7 [K04163]
* agtr1b (134002429): angiotensin II receptor type 1 [K04166]
* agtr2 (133985731): angiotensin II receptor type 2 [K04167]
* nmbr (133997124): neuromedin B receptor [K04168]
* aplnra (133979304): apelin receptor [K04174]
* aplnr2 (133981788): apelin receptor [K04174]
* 133995306: apelin receptor [K04174]
* cckbra (133976450): cholecystokinin A receptor [K04194]
* cckbrb (133993222): cholecystokinin A receptor [K04194]
* cckar (134005892): cholecystokinin A receptor [K04194]
* ednraa (133993663): endothelin receptor type A [K04197]
* 134006198: endothelin receptor type A [K04197]
* mc2r (133983281): melanocortin 2 receptor [K04200]
* mc4r (134002113): melanocortin 4 receptor [K04202]
* npy8br (133978719): neuropeptide Y receptor type 1 [K04204]
* npy8ar (133995529): neuropeptide Y receptor type 1 [K04204]
* 133992020: neuropeptide Y receptor type 4 [K04206]
* gpr83 (134000560): G protein-coupled receptor 83 [K04210]
* ntsr1 (133988173): neurotensin receptor 1 [K04211]
* oprd1b (133983283): delta-type opioid receptor [K04213]
* oprd1a (133996144): delta-type opioid receptor [K04213]
* oprk1 (133990367): kappa-type opioid receptor [K04214]
* 134002479: kappa-type opioid receptor [K04214]
* oprm1 (133992329): mu-type opioid receptor [K04215]
* sstr1b (134005761): somatostatin receptor 1 [K04217]
* 133991508: somatostatin receptor 3 [K04219]
* sstr3a (133999567): somatostatin receptor 3 [K04219]
* tacr1a (133978448): tachykinin receptor 1 [K04222]
* tacr1b (133995747): tachykinin receptor 1 [K04222]
* tacr2 (133988746): tachykinin receptor 2 [K04223]
* tacr3l (133986211): tachykinin receptor 3 [K04224]
* tacr3a (133997510): tachykinin receptor 3 [K04224]
* avpr1aa (133981616): arginine vasopressin receptor 1A [K04226]
* 134004750: arginine vasopressin receptor 1A [K04226]
* 133977843: vasopressin V2 receptor-like [K04228]
* 133987198: vasopressin V2 receptor-like [K04228]
* 133987461: vasopressin V2 receptor-like [K04228]
* oxtra (133977303): oxytocin receptor [K04229]
* oxtrb (133977342): oxytocin receptor [K04229]
* galr1b (133979466): galanin receptor 1 [K04230]
* 133983650: galanin receptor 1 [K04230]
* 133987353: galanin receptor 1 [K04230]
* galr1a (133996979): galanin receptor 1 [K04230]
* f2rl2 (133978864): coagulation factor II (thrombin) receptor-like 2 [K04235]
* 133995492: coagulation factor II (thrombin) receptor-like 2 [K04235]
* hcrtr2 (133992117): hypocretin (orexin) receptor 2 [K04239]
* npffr1l2 (133979202): neuropeptide FF receptor 1 [K04240]
* uts2r3 (133983756): urotensin 2 receptor [K04241]
* uts2r4 (133997699): urotensin 2 receptor [K04241]
* uts2r1 (134003629): urotensin 2 receptor [K04241]
* 134003654: urotensin 2 receptor [K04241]
* fshr (134003886): follicle stimulating hormone receptor [K04247]
* lhcgr (133991437): lutropin-choriogonadotropic hormone receptor [K04248]
* 133991463: lutropin-choriogonadotropic hormone receptor [K04248]
* 133994982: thyrotropin receptor [K04249]
* tshr (133997670): thyrotropin receptor [K04249]
* ptger1a (133996158): prostaglandin E receptor 1 [K04258]
* 133999665: prostaglandin E receptor 1 [K04258]
* ptger1c (133999925): prostaglandin E receptor 1 [K04258]
* ptger2a (133976503): prostaglandin E receptor 2 [K04259]
* ptger3 (133985007): prostaglandin E receptor 3 [K04260]
* ptger4a (133979004): prostaglandin E receptor 4 [K04261]
* 133984578: prostaglandin E receptor 4 [K04261]
* ptger4c (133990543): prostaglandin E receptor 4 [K04261]
* ptger4b (133995098): prostaglandin E receptor 4 [K04261]
* ptgfr (133985073): prostaglandin F receptor [K04262]
* ptgir (133980471): prostacyclin receptor [K04263]
* 133987373: adenosine receptor A1-like [K04265]
* adora2aa (133979063): adenosine receptor A2a [K04266]
* 133995429: adenosine receptor A2a [K04266]
* adora2b (133993822): adenosine receptor A2b [K04267]
* 134000417: adenosine receptor A3 [K04268]
* 133978189: P2Y purinoceptor 1-like [K04270]
* 133987721: P2Y purinoceptor 1-like [K04270]
* p2ry4 (133986238): P2Y purinoceptor 4 [K04271]
* si:dkey-6n21.13 (134006030): P2Y purinoceptor 4 [K04271]
* p2ry10 (133985702): P2Y purinoceptor 10 [K04274]
* 133980476: lysophosphatidic acid receptor 6-like [K04275]
* 133980478: lysophosphatidic acid receptor 4-like [K04275]
* 133980536: lysophosphatidic acid receptor 6-like [K04275]
* 133988350: lysophosphatidic acid receptor 4 [K04275]
* cnr1 (133997742): cannabinoid receptor 1 [K04277]
* 134000392: cannabinoid receptor 1 [K04277]
* cnr2 (133983697): cannabinoid receptor 2 [K04278]
* ptafr (134000973): platelet-activating factor receptor [K04279]
* 133979475: putative gonadotropin-releasing hormone II receptor [K04280]
* gnrhr4 (133981546): gonadotropin releasing hormone receptor 4 [K04280]
* 133983101: gonadotropin-releasing hormone II receptor-like [K04280]
* 133996084: gonadotropin-releasing hormone II receptor-like [K04280]
* trhr2 (133982096): thyrotropin-releasing hormone receptor [K04282]
* trhra (133983638): thyrotropin-releasing hormone receptor [K04282]
* 133988012: thyrotropin-releasing hormone receptor [K04282]
* trhrb (133995893): thyrotropin-releasing hormone receptor [K04282]
* ghsra (134000906): growth hormone secretagogue receptor [K04284]
* mtnr1al (133985977): melatonin receptor type 1A [K04285]
* mtnr1c (133986024): melatonin receptor type 1A [K04285]
* mtnr1aa (133991043): melatonin receptor type 1A [K04285]
* mtnr1ba (133980234): melatonin receptor type 1B [K04286]
* mtnr1bb (133994570): melatonin receptor type 1B [K04286]
* lpar1 (133995337): lysophosphatidic acid receptor 1 [K04289]
* lpar2a (134000278): lysophosphatidic acid receptor 2 [K04291]
* lpar2b (134000584): lysophosphatidic acid receptor 2 [K04291]
* s1pr2 (133999887): sphingosine 1-phosphate receptor 2 [K04292]
* s1pr4 (133985152): sphingosine 1-phosphate receptor 4 [K04293]
* lpar3 (133984278): lysophosphatidic acid receptor 3 [K04294]
* s1pr5b (133991079): sphingosine 1-phosphate receptor 5 [K04295]
* s1pr5a (133999494): sphingosine 1-phosphate receptor 5 [K04295]
* ltb4r2b (133990064): leukotriene B4 receptor 2 [K04297]
* rxfp1 (133985897): relaxin family peptide receptor 1 [K04306]
* prlhr2a (133979608): prolactin releasing hormone receptor [K04314]
* si:dkey-202l22.3 (133980584): prolactin releasing hormone receptor [K04314]
* 133995569: prolactin releasing hormone receptor [K04314]
* prlh2r (134001312): prolactin releasing hormone receptor [K04314]
* mchr1b (134000145): melanin-concentrating hormone receptor 1 [K04320]
* mchr1a (134000465): melanin-concentrating hormone receptor 1 [K04320]
* cysltr1 (133986350): cysteinyl leukotriene receptor 1 [K04322]
* 134006266: cysteinyl leukotriene receptor 1 [K04322]
* calcr (133996179): calcitonin receptor [K04576]
* calcrlb (133976348): calcitonin receptor-like [K04577]
* calcrl2 (133988388): calcitonin receptor-like [K04577]
* calcrla (133992770): calcitonin receptor-like [K04577]
* crhr1 (133999376): corticotropin releasing hormone receptor 1 [K04578]
* 134003320: corticotropin releasing hormone receptor 1 [K04578]
* crhr2 (133990358): corticotropin releasing hormone receptor 2 [K04579]
* gipr (133981013): gastric inhibitory polypeptide receptor [K04580]
* 134003454: glucagon-like peptide 2 receptor [K04582]
* gcgrb (133991931): glucagon receptor [K04583]
* gcgra (134000253): glucagon receptor [K04583]
* 134003850: glucagon receptor [K04583]
* ghrhrl (133984866): growth hormone releasing hormone receptor [K04584]
* pth1r (133990557): parathyroid hormone receptor 1 [K04585]
* pth3r (134003477): parathyroid hormone receptor 1 [K04585]
* pth2ra (133992507): parathyroid hormone receptor 2 [K04586]
* sctr (134006566): secretin receptor [K04588]
* ghrhrb (133985266): vasoactive intestinal peptide receptor 1 [K04589]
* 133990408: vasoactive intestinal peptide receptor 1 [K04589]
* 133990921: vasoactive intestinal peptide receptor 1 [K04589]
* vipr1b (134002103): vasoactive intestinal peptide receptor 1 [K04589]
* grm1a (133997446): metabotropic glutamate receptor 1 [K04603]
* grm1b (134001061): metabotropic glutamate receptor 1 [K04603]
* grm5b (133980560): metabotropic glutamate receptor 5 [K04604]
* grm5a (133994430): metabotropic glutamate receptor 5 [K04604]
* grm2a (133977226): metabotropic glutamate receptor 2 [K04605]
* grm2b (133977566): metabotropic glutamate receptor 2 [K04605]
* grm3 (133982550): metabotropic glutamate receptor 3 [K04606]
* 133977675: metabotropic glutamate receptor 4 [K04607]
* grm4 (133988333): metabotropic glutamate receptor 4 [K04607]
* grm6a (133987232): metabotropic glutamate receptor 6 [K04608]
* grm6b (134005775): metabotropic glutamate receptor 6 [K04608]
* grm7 (133987207): metabotropic glutamate receptor 7 [K04609]
* 133981650: metabotropic glutamate receptor 8 [K04610]
* grm8a (134004208): metabotropic glutamate receptor 8 [K04610]
* gabbr1a (133983547): gamma-aminobutyric acid type B receptor [K04615]
* 133983992: gamma-aminobutyric acid type B receptor [K04615]
* gabbr1b (133996069): gamma-aminobutyric acid type B receptor [K04615]
* gabbr2 (133997039): gamma-aminobutyric acid type B receptor [K04615]
* gpr156 (133993236): gamma-aminobutyric acid type B receptor-like [K04617]
* chrna1 (133991848): nicotinic acetylcholine receptor alpha-1 [K04803]
* 133992551: nicotinic acetylcholine receptor alpha-1 [K04803]
* 133976667: nicotinic acetylcholine receptor alpha-2 [K04804]
* chrna2b (133997222): nicotinic acetylcholine receptor alpha-2 [K04804]
* chrna3 (133981718): nicotinic acetylcholine receptor alpha-3 [K04805]
* 133987271: nicotinic acetylcholine receptor alpha-4 [K04806]
* chrna5 (133981627): nicotinic acetylcholine receptor alpha-5 [K04807]
* 133985459: nicotinic acetylcholine receptor alpha-6 [K04808]
* chrna6 (133988449): nicotinic acetylcholine receptor alpha-6 [K04808]
* 133981868: nicotinic acetylcholine receptor alpha-7 [K04809]
* 133983488: nicotinic acetylcholine receptor alpha-7 [K04809]
* 133985432: nicotinic acetylcholine receptor alpha-7 [K04809]
* chrna7a (133985482): nicotinic acetylcholine receptor alpha-7 [K04809]
* chrna8 (133987994): nicotinic acetylcholine receptor alpha-7 [K04809]
* chrna11 (133996350): nicotinic acetylcholine receptor alpha-7 [K04809]
* 133986064: nicotinic acetylcholine receptor alpha-9 [K04810]
* chrna9a (133993470): nicotinic acetylcholine receptor alpha-9 [K04810]
* chrna10a (133980646): nicotinic acetylcholine receptor alpha-10 [K04811]
* 133993571: nicotinic acetylcholine receptor alpha-10 [K04811]
* chrnb1 (134005828): nicotinic acetylcholine receptor beta-1 [K04812]
* chrnb1l (134006236): nicotinic acetylcholine receptor beta-1 [K04812]
* chrnb2 (133983189): nicotinic acetylcholine receptor beta-2 [K04813]
* 133985494: nicotinic acetylcholine receptor beta-2 [K04813]
* chrnb5a (134001030): nicotinic acetylcholine receptor beta-2 [K04813]
* 133985433: nicotinic acetylcholine receptor beta-3 [K04814]
* chrnb3a (133988002): nicotinic acetylcholine receptor beta-3 [K04814]
* chrnb4 (134002828): nicotinic acetylcholine receptor beta-4 [K04815]
* chrnd (134002137): nicotinic acetylcholine receptor delta [K04816]
* chrne (133993766): nicotinic acetylcholine receptor epsilon [K04817]
* chrng (133990831): nicotinic acetylcholine receptor gamma [K04818]
* nmur3 (133977876): neuromedin U receptor 1 [K05052]
* nmur1a (133984962): neuromedin U receptor 1 [K05052]
* nmur1b (133990773): neuromedin U receptor 1 [K05052]
* 133992300: neuromedin U receptor 1 [K05052]
* mchr2b (133986236): melanin-concentrating hormone receptor 2 [K05054]
* lepr (133984630): leptin receptor [K05062]
* 133976654: growth hormone receptor [K05080]
* ghra (133978785): growth hormone receptor [K05080]
* ghrb (133995483): growth hormone receptor [K05080]
* prlra (133995765): prolactin receptor [K05081]
* 133985449: gamma-aminobutyric acid receptor subunit alpha [K05175]
* gabra4 (133985474): gamma-aminobutyric acid receptor subunit alpha [K05175]
* gabra6a (133985615): gamma-aminobutyric acid receptor subunit alpha [K05175]
* gabra6b (133993679): gamma-aminobutyric acid receptor subunit alpha [K05175]
* gabra1 (133993680): gamma-aminobutyric acid receptor subunit alpha [K05175]
* gabra3 (133993692): gamma-aminobutyric acid receptor subunit alpha [K05175]
* gabra2a (134000508): gamma-aminobutyric acid receptor subunit alpha [K05175]
* gabra5 (134006595): gamma-aminobutyric acid receptor subunit alpha [K05175]
* gabrb3 (133984676): gamma-aminobutyric acid receptor subunit beta [K05181]
* gabrb2a (133986433): gamma-aminobutyric acid receptor subunit beta [K05181]
* 133993746: gamma-aminobutyric acid receptor subunit beta [K05181]
* gabrb1 (134001368): gamma-aminobutyric acid receptor subunit beta [K05181]
* 134006594: gamma-aminobutyric acid receptor subunit beta [K05181]
* gabrd (133987473): gamma-aminobutyric acid receptor subunit delta [K05184]
* 133984485: gamma-aminobutyric acid receptor subunit gamma [K05186]
* gabrg2 (133993649): gamma-aminobutyric acid receptor subunit gamma [K05186]
* gabrg1 (134000505): gamma-aminobutyric acid receptor subunit gamma [K05186]
* 134006596: gamma-aminobutyric acid receptor subunit gamma [K05186]
* gabrp (133985792): gamma-aminobutyric acid receptor subunit pi [K05189]
* gabrzb (133991643): gamma-aminobutyric acid receptor subunit pi [K05189]
* 133997452: gamma-aminobutyric acid receptor subunit rho-2-like [K05190]
* 133997594: gamma-aminobutyric acid receptor subunit rho-1-like [K05190]
* gabrb4 (133993736): gamma-aminobutyric acid receptor subunit theta [K05192]
* glra1 (133985976): glycine receptor alpha-1 [K05193]
* glra2 (133992851): glycine receptor alpha-2 [K05194]
* glra3 (134001528): glycine receptor alpha-3 [K05195]
* glrbb (133986056): glycine receptor beta [K05196]
* 133988389: glycine receptor beta [K05196]
* gria1a (133985456): glutamate receptor 1 [K05197]
* 133993570: glutamate receptor 1 [K05197]
* gria2b (133985477): glutamate receptor 2 [K05198]
* 133987691: glutamate receptor 2 [K05198]
* 133986428: glutamate receptor 3-like [K05199]
* gria4a (133980921): glutamate receptor 4 [K05200]
* gria4b (133993798): glutamate receptor 4 [K05200]
* 133979939: glutamate receptor, ionotropic kainate 1 [K05201]
* grik1a (133993498): glutamate receptor, ionotropic kainate 1 [K05201]
* grik2 (133984088): glutamate receptor, ionotropic kainate 2 [K05202]
* 133997954: glutamate receptor, ionotropic kainate 2 [K05202]
* grik3 (133984037): glutamate receptor, ionotropic kainate 3 [K05203]
* grik4 (133980292): glutamate receptor, ionotropic kainate 4 [K05204]
* grik5 (133984085): glutamate receptor, ionotropic kainate 5 [K05205]
* 133996211: glutamate receptor, ionotropic kainate 5 [K05205]
* grid2 (133979257): glutamate receptor delta-2 subunit [K05207]
* grin1b (133978600): glutamate receptor ionotropic, NMDA 1 [K05208]
* grin1a (133995147): glutamate receptor ionotropic, NMDA 1 [K05208]
* grin2aa (133999108): glutamate receptor ionotropic, NMDA 2A [K05209]
* grin2bb (133990511): glutamate receptor ionotropic, NMDA 2B [K05210]
* grin2ba (133999305): glutamate receptor ionotropic, NMDA 2B [K05210]
* grin2ca (133999445): glutamate receptor ionotropic, NMDA 2C [K05211]
* 134003226: glutamate receptor ionotropic, NMDA 2C [K05211]
* grin2db (133983899): glutamate receptor ionotropic, NMDA 2D [K05212]
* grin3a (133995389): glutamate receptor ionotropic, NMDA 3A [K05213]
* grin3ba (134000852): glutamate receptor ionotropic, NMDA 3B [K05214]
* p2rx2 (133979504): P2X purinoceptor 2 [K05216]
* p2rx3a (133985823): P2X purinoceptor 3 [K05217]
* 134001586: P2X purinoceptor 3 [K05217]
* p2rx4b (133978767): P2X purinoceptor 4 [K05218]
* 133980398: P2X purinoceptor 5 [K05219]
* p2rx5 (133993731): P2X purinoceptor 5 [K05219]
* 133978558: P2X purinoceptor 7 [K05220]
* 133981050: transient receptor potential cation channel subfamily V member 1 [K05222]
* trpv1 (133993646): transient receptor potential cation channel subfamily V member 1 [K05222]
* nmbb (133981384): neuromedin B [K05223]
* nmba (133982452): neuromedin B [K05223]
* grp (133994833): gastrin-releasing peptide [K05224]
* apln (133985916): apelin [K05225]
* ccka (133983670): cholecystokinin [K05226]
* cckb (133996034): cholecystokinin [K05226]
* 134000892: cholecystokinin [K05226]
* edn3b (133987333): endothelin-3 [K05227]
* 133997783: pro-opiomelanocortin B-like [K05228]
* 133983243: neuropeptide Y [K05232]
* npy (133996010): neuropeptide Y [K05232]
* nts (133981777): neurotensin [K05235]
* sst1.1 (133980639): somatostatin [K05237]
* sst1.2 (133980765): somatostatin [K05237]
* sst5 (134005977): somatostatin [K05237]
* tac1 (133996615): tachykinin 1 [K05239]
* tac3a (133987342): tachykinin 3 [K05240]
* tac4 (134000046): tachykinin 4 [K05241]
* si:ch211-131k2.2 (134003236): tachykinin 4 [K05241]
* avp (133979094): arginine vasopressin [K05242]
* 133978795: oxytocin-neurophysin 1 [K05243]
* gal (133981506): galanin [K05244]
* hcrt (133999837): hypocretin (orexin) neuropeptide [K05246]
* 133988181: urotensin 2 [K05248]
* nmu (133985191): neuromedin U [K05249]
* tshba (133977693): thyrotropin subunit beta [K05251]
* 133983736: thyrotropin subunit beta [K05251]
* gnrh2 (133978227): gonadotropin-releasing hormone [K05252]
* gnrh3 (133991787): gonadotropin-releasing hormone [K05252]
* trh (133988159): thyrotropin-releasing hormone [K05253]
* ghrl (133977823): ghrelin [K05254]
* 133991197: corticotropin-releasing hormone [K05256]
* crhb (134002303): corticotropin-releasing hormone [K05256]
* ucn3l (134004715): urocortin 2/3 [K05257]
* gip (134003148): gastric inhibitory polypeptide [K05258]
* 133976574: glucagon [K05259]
* gcgb (133993408): glucagon [K05259]
* ghrh (134003562): growth hormone-releasing hormone [K05260]
* adcyap1b (133990588): pituitary adenylate cyclase-activating polypeptide [K05262]
* adcyap1a (134002490): pituitary adenylate cyclase-activating polypeptide [K05262]
* vip (133992335): vasoactive intestinal peptide [K05264]
* mlnr (133980612): motilin receptor [K05266]
* 134000045: motilin receptor [K05266]
* npb (133992798): preproneuropeptide B [K05267]
* 134000141: preproneuropeptide B [K05267]
* prlh2 (134002510): prolactin-releasing peptide [K05269]
* 134004697: leptin [K05424]
* smtla (133980376): growth hormone [K05438]
* gh1 (133999164): growth hormone [K05438]
* 133982469: prolactin-like [K05439]
* 134004195: prolactin-like [K05439]
* 134000102: thyroid hormone receptor alpha [K05547]
* thrab (134002968): thyroid hormone receptor alpha [K05547]
* tspo (133977335): translocator protein [K05770]
* nr3c1 (133986095): glucocorticoid receptor [K05771]
* 133993907: glucocorticoid receptor [K05771]
* 134004683: islet amyloid polypeptide [K08039]
* thrb (133996063): thyroid hormone receptor beta [K08362]
* kiss1rb (133978879): KISS1 receptor [K08374]
* kiss1ra (133990356): KISS1 receptor [K08374]
* npffr2a (133979215): neuropeptide FF receptor 2 [K08375]
* 133995335: neuropeptide FF receptor 2 [K08375]
* npbwr2b (133988222): neuropeptides B/W receptor 2 [K08377]
* p2ry8 (133993351): P2Y purinoceptor 8 [K08386]
* 133993845: relaxin-3 receptor 1-like [K08397]
* cga (134000582): glycoprotein hormones alpha chain [K08522]
* agt (133992354): (RefSeq) angiotensinogen [K09821]
* calca (133978921): calcitonin [K12332]
* 133982194: calcitonin [K12332]
* pdyn (133987231): proenkephalin B (prodynorphin) [K15840]
* edn1 (133996672): endothelin-1 [K16366]
* pgrmc1 (133993505): membrane-associated progesterone receptor component [K17278]
* pgrmc2 (134000920): membrane-associated progesterone receptor component [K17278]
* rln3b (133990129): relaxin 3 [K22000]
* rln1 (133995590): relaxin 3 [K22000]
* rln3a (133998994): relaxin 3 [K22000]
* insl5a (133985124): insulin-like 5 [K22001]
* insl3 (133991259): insulin-like 5 [K22001]
* ucn1 (133977154): urocortin [K23142]
* pth2 (134001195): tuberoinfundibular peptide of 39 residues [K23143]
* uts2d (133984818): urotensin-2B [K24267]
* apela (134002256): apelin receptor early endogenous ligand [K25355]
* lypd6 (133993173): Ly-6/uPAR domain-containing protein 6 [K25367]
* 134006570: Ly-6/uPAR domain-containing protein 6 [K25367]
* gpha2 (134006071): glycoprotein hormone alpha-2 [K25483]
* gphb5 (134006038): glycoprotein hormone beta-5 [K25484]
* nms (133993316): neuromedin S [K25690]
* npvf (133996662): pro-FMRFamide-related neuropeptide VF [K25692]
* spx (134004796): spexin [K25694]
* paqr9 (134006352): membrane progestin receptor epsilon [K26170]
* 133977525: opioid growth factor receptor [K27951]
* ogfr (133987217): opioid growth factor receptor [K27951]
* ogfrl1 (133992083): opioid growth factor receptor [K27951]
